Organism: Lotus japonicus
Source: MapMan bin assignment (MapMan store resource 543)

Genes assigned to this bin (1):
- lotjagi6g1v0251800

MapMan bin: Plant reproduction > fertilization > gamete adhesion factor (GEX2)
Identifier: 28.3.4
Parent bin: Plant reproduction > fertilization
